Organism: Cyanoderma ruficeps. Proteins placed by automatic annotation (unreviewed entries).

Member: aminocarboxymuconate-semialdehyde decarboxylase (EC 4.1.1.45). Genes: ENSCRFG00000010080.1 (A0A8C3QXS3)
  (2Z,4Z)-2-amino-3-carboxymuconate 6-semialdehyde + H(+) = 2-aminomuconate 6-semialdehyde + CO2 [RHEA:16557]

Pathway: quinolate metabolism (secondary metabolite metabolism) in Cyanoderma ruficeps.
